S-adenosyl-L-methionine biosynthesis in Flavisolibacter tropicus

Class: Amino-acid biosynthesis. Proteins placed by automatic annotation (unreviewed entries).

Sub-pathway: S-adenosyl-L-methionine from L-methionine
Step 1 of 1: methionine adenosyltransferase (EC 2.5.1.6). Genes: metK (SY85_01810, A0A172TRB6)
  L-methionine + ATP + H2O = S-adenosyl-L-methionine + phosphate + diphosphate [RHEA:21080]
